MapMan bin: RNA processing > organelle machinery > pre-mRNA splicing > mitochondrial RNA splicing > group-II intron splicing > splicing factor (MISF74)
Species: Davidia involucrata
Database: MapMan bin assignment (PLAZA 5.0)
Identifier: 16.11.4.2.1.12
Parent bin: RNA processing > organelle machinery > pre-mRNA splicing > mitochondrial RNA splicing > group-II intron splicing

Genes assigned to this bin (1):
- Dinv29276
